Amino acid metabolism > biosynthesis > glutamate family > glutamate-derived amino acids > arginine > argininosuccinate synthetase
Acer truncatum, MapMan bin assignment (PLAZA 5.0)

Identifier: 4.1.1.1.2.3
Parent bin: Amino acid metabolism > biosynthesis > glutamate family > glutamate-derived amino acids > arginine

Genes assigned to this bin (1):
- Atru.chr9.1087
